MapMan bin: RNA biosynthesis > transcriptional regulation > bZIP  transcription factor superfamily > TGA transcription factor activity
Species: Lolium perenne
Database: MapMan bin assignment (PLAZA 5.0)
Identifier: 15.5.4.4
Parent bin: RNA biosynthesis > transcriptional regulation > bZIP  transcription factor superfamily
Child terms with annotated genes: RNA biosynthesis > transcriptional regulation > bZIP  transcription factor superfamily > TGA transcription factor activity > transcription factor (TGA) (13); RNA biosynthesis > transcriptional regulation > bZIP  transcription factor superfamily > TGA transcription factor activity > transcriptional co-activator (BOP) (2)

RNA biosynthesis > transcriptional regulation > bZIP  transcription factor superfamily > TGA transcription factor activity > transcription factor (TGA) (13):
- V3.Lp_chr1_0G14004
- V3.Lp_chr1_0G16048
- V3.Lp_chr2_0G14698
- V3.Lp_chr2_0G22408
- V3.Lp_chr3_0G10844
- V3.Lp_chr3_0G18552
- V3.Lp_chr3_0G21026
- V3.Lp_chr4_0G13174
- V3.Lp_chr4_0G21660
- V3.Lp_chr5_0G10684
- V3.Lp_chr5_0G15496
- V3.Lp_chr6_0G6118
- V3.Lp_chr7_0.1G7012

RNA biosynthesis > transcriptional regulation > bZIP  transcription factor superfamily > TGA transcription factor activity > transcriptional co-activator (BOP) (2):
V3.Lp_chr3_0G24162, V3.Lp_chr5_0G8056
